# Chloroalkane and chloroalkene degradation - Kosakonia radicincitans
KEGG pathway krd00625
Organism: Kosakonia radicincitans (Prokaryotes > Bacteria > Enterobacteria > Kosakonia)
Derived from the reference map by orthology, which does not show that the pathway is active here.
Class: Metabolism > Xenobiotics biodegradation and metabolism

[Reactions]
- Chloroacetaldehyde => Chloroacetic acid. Chloroacetaldehyde + NAD+ + H2O <=> Chloroacetic acid + NADH + H+ (R05286, EC 1.2.1.3). Catalysed by aldehyde dehydrogenase (NAD+): A3780_10625, A3780_14545.
- trans-3-Chloro-2-propene-1-ol => trans-3-Chloroallyl aldehyde. trans-3-Chloro-2-propene-1-ol + NAD+ <=> trans-3-Chloroallyl aldehyde + NADH + H+ (R05233, EC 1.1.1.1). Catalysed by S-(hydroxymethyl)glutathione dehydrogenase / alcohol dehydrogenase: A3780_11865; acetaldehyde dehydrogenase / alcohol dehydrogenase: A3780_12375; alcohol dehydrogenase, propanol-preferring: adhP (A3780_11200), A3780_13105; alcohol dehydrogenase: A3780_25090.
- trans-3-Chloroallyl aldehyde => trans-3-Chloroacrylic acid. trans-3-Chloroallyl aldehyde + H2O <=> trans-3-Chloroacrylic acid + 2 H+ (R05237, EC 1.2.1.3). Catalysed by aldehyde dehydrogenase (NAD+): A3780_10625, A3780_14545.
- cis-3-Chloro-2-propene-1-ol => cis-3-Chloroallyl aldehyde. cis-3-Chloro-2-propene-1-ol + NAD+ <=> cis-3-Chloroallyl aldehyde + NADH + H+ (R05234, EC 1.1.1.1). Catalysed by S-(hydroxymethyl)glutathione dehydrogenase / alcohol dehydrogenase: A3780_11865; acetaldehyde dehydrogenase / alcohol dehydrogenase: A3780_12375; alcohol dehydrogenase, propanol-preferring: adhP, A3780_13105; alcohol dehydrogenase: A3780_25090.
- cis-3-Chloroallyl aldehyde => cis-3-Chloroacrylic acid. cis-3-Chloroallyl aldehyde + H2O <=> cis-3-Chloroacrylic acid + 2 H+ (R05238, EC 1.2.1.3). Catalysed by aldehyde dehydrogenase (NAD+): A3780_10625, A3780_14545.
- Acetylene => Ethylene. Acetylene + Reduced ferredoxin + 2 H+ + ATP + H2O <=> Ethylene + Oxidized ferredoxin + ADP + Orthophosphate (R05496, EC 1.18.6.1). Catalysed by nitrogenase delta subunit: anfG (A3780_13150); nitrogenase molybdenum-iron protein alpha chain: nifD (A3780_10725), anfD (A3780_13155); nitrogenase iron protein NifH: nifH (A3780_10730), nifH (A3780_13160); nitrogenase molybdenum-iron protein beta chain: nifK (A3780_10720), anfK (A3780_13145).
